Organism: Anaerolinea thermophila UNI-1. Proteins placed by automatic annotation (unreviewed entries).

Sub-pathway: CTP from cytidine
Step 1 of 3: uridine/cytidine kinase (EC 2.7.1.48). Genes: udk (ANT_19710, E8N6D3)
  uridine + ATP = UMP + ADP + H(+) [RHEA:16825]
  cytidine + ATP = CMP + ADP + H(+) [RHEA:24674]

Pathway: CTP biosynthesis via salvage pathway (pyrimidine metabolism) in Anaerolinea thermophila UNI-1.
